Organism: Terriglobus albidus. Proteins placed by automatic annotation (unreviewed entries).

Sub-pathway: menaquinol from 1,4-dihydroxy-2-naphthoate
Step 2 of 2: demethylmenaquinone methyltransferase (EC 2.1.1.163). Genes: ubiE (FTW19_06350, A0A5B9EAH3)
  a 2-demethylmenaquinol + S-adenosyl-L-methionine = a menaquinol + S-adenosyl-L-homocysteine + H(+) [RHEA:42640]

Not placed at a step:
Member: aminodeoxyfutalosine synthase (EC 2.5.1.120). Genes: mqnE (FTW19_14115, A0A5B9E9X4)
  3-[(1-carboxyvinyl)-oxy]benzoate + S-adenosyl-L-methionine + H2O = 6-amino-6-deoxyfutalosine + hydrogencarbonate + L-methionine + H(+) [RHEA:33075]
Member: cyclic dehypoxanthinyl futalosine synthase (EC 1.21.98.1). Genes: mqnC (FTW19_07255, A0A5B9E7R2)
  dehypoxanthine futalosine + S-adenosyl-L-methionine = cyclic dehypoxanthinylfutalosinate + 5'-deoxyadenosine + L-methionine + H(+) [RHEA:33083]
Member: 5,8-dihydroxy-2-naphthoate synthase (EC 4.1.99.29). Genes: mqnD (FTW19_14030, A0A5B9EA39)
  cyclic dehypoxanthinylfutalosinate = 1,4-dihydroxy-6-naphthoate + dihydroxyacetone [RHEA:33087]
Member: chorismate dehydratase (EC 4.2.1.151). Genes: mqnA (FTW19_11390, A0A5B9EER6)
  chorismate = 3-[(1-carboxyvinyl)-oxy]benzoate + H2O [RHEA:40051]
Other members. Genes: menC (FTW19_18475, A0A5B9EDR4)

Pathway: menaquinone biosynthesis (quinol/quinone metabolism) in Terriglobus albidus.
